Organism: Copsychus sechellarum. Proteins placed by automatic annotation (unreviewed entries).

Member: palmitoyl-CoA hydrolase (EC 3.1.2.2). Genes: Acot11 (COPSEC_R04663, A0A851VBD4)
  hexadecanoyl-CoA + H2O = hexadecanoate + CoA + H(+) [RHEA:16645]
  tetradecanoyl-CoA + H2O = tetradecanoate + CoA + H(+) [RHEA:40119]
  dodecanoyl-CoA + H2O = dodecanoate + CoA + H(+) [RHEA:30135]
  butanoyl-CoA + H2O = butanoate + CoA + H(+) [RHEA:40111]
Other members. Genes: Tmem189 (COPSEC_R09893, A0A851VM88)

Pathway: fatty acid metabolism (lipid metabolism) in Copsychus sechellarum.
